1-deoxy-D-xylulose 5-phosphate biosynthesis in Streptantibioticus cattleyicolor NRRL 8057 = DSM 46488

Class: Metabolic intermediate biosynthesis. Proteins placed by automatic annotation (unreviewed entries).

Sub-pathway: 1-deoxy-D-xylulose 5-phosphate from D-glyceraldehyde 3-phosphate and pyruvate
Step 1 of 1: 1-deoxy-D-xylulose-5-phosphate synthase (EC 2.2.1.7). Genes: dxs (SCATT_49420, F8JRS8), dxs (SCATT_46700, F8JWP4)
  D-glyceraldehyde 3-phosphate + pyruvate + H(+) = 1-deoxy-D-xylulose 5-phosphate + CO2 [RHEA:12605]
